# Pyrimidine metabolism - Candidatus Chlamydia sanziniae
KEGG pathway csaz00240
Organism: Candidatus Chlamydia sanziniae (Prokaryotes > Bacteria > Chlamydiota > Chlamydia)
Projected from a reference pathway through KEGG orthologs, so not all of it need apply to this organism.
Class: Metabolism > Nucleotide metabolism

[Pyrimidine ribonucleotide biosynthesis, UMP => UDP/UTP,CDP/CTP (module M00052, complete in this genome)]
(1) UMP <=> UDP. ATP + UMP <=> ADP + UDP (R00158, EC 2.7.4.22). Catalysed by uridylate kinase: Cs308_0333.
(2) UDP <=> UTP. ATP + UDP <=> ADP + UTP (R00156, EC 2.7.4.6). Catalysed by nucleoside-diphosphate kinase: Cs308_0248.
(3) UTP => CTP. ATP + UTP + Ammonia <=> ADP + Orthophosphate + CTP (R00571, EC 6.3.4.2). Catalysed by CTP synthase: Cs308_0819. Alternatively: ATP + UTP + L-Glutamine + H2O <=> ADP + Orthophosphate + CTP + L-Glutamate (R00573, EC 6.3.4.2). Catalysed by CTP synthase: Cs308_0819.
(4) CTP <=> CDP. ATP + CDP <=> ADP + CTP (R00570, EC 2.7.4.6). Catalysed by nucleoside-diphosphate kinase: Cs308_0248.

[Deoxyribonucleotide biosynthesis, ADP/GDP/CDP/UDP => dATP/dGTP/dCTP/dUTP (module M00053, complete in this genome)]
(1) ADP => dADP. dADP + Thioredoxin disulfide + H2O <=> Thioredoxin + ADP (R02017, EC 1.17.4.1). Catalysed by ribonucleoside-diphosphate reductase alpha chain: Cs308_0603; ribonucleoside-diphosphate reductase beta chain: Cs308_0604.
(2) dADP => dATP. ATP + dADP <=> ADP + dATP (R01137, EC 2.7.4.6). Catalysed by nucleoside-diphosphate kinase: Cs308_0248.
(3) New starting compound: GDP => dGDP. dGDP + Thioredoxin disulfide + H2O <=> GDP + Thioredoxin (R02019, EC 1.17.4.1). Catalysed by ribonucleoside-diphosphate reductase alpha chain: Cs308_0603; ribonucleoside-diphosphate reductase beta chain: Cs308_0604.
(4) dGDP => dGTP. ATP + dGDP <=> ADP + dGTP (R01857, EC 2.7.4.6). Catalysed by nucleoside-diphosphate kinase: Cs308_0248.
(5) New starting compound: CDP => dCDP. dCDP + Thioredoxin disulfide + H2O <=> Thioredoxin + CDP (R02024, EC 1.17.4.1). Catalysed by ribonucleoside-diphosphate reductase alpha chain: Cs308_0603; ribonucleoside-diphosphate reductase beta chain: Cs308_0604.
(6) dCDP <=> dCTP. ATP + dCDP <=> ADP + dCTP (R02326, EC 2.7.4.6). Catalysed by nucleoside-diphosphate kinase: Cs308_0248.
(7) New starting compound: UDP => dUDP. dUDP + Thioredoxin disulfide + H2O <=> Thioredoxin + UDP (R02018, EC 1.17.4.1). Catalysed by ribonucleoside-diphosphate reductase alpha chain: Cs308_0603; ribonucleoside-diphosphate reductase beta chain: Cs308_0604.
(8) dUDP <=> dUTP. ATP + dUDP <=> ADP + dUTP (R02331, EC 2.7.4.6). Catalysed by nucleoside-diphosphate kinase: Cs308_0248.

[Pyrimidine deoxyribonucleotide biosynthesis, UDP => dTTP (module M00938, partly present)]
(1) UDP => dUDP. Reaction R02018 (Cs308_0603, Cs308_0604), as in step 7 of module M00053.
(2) dUDP <=> dUTP. Reaction R02331 (Cs308_0248), as in step 8 of module M00053.
(3) dUTP => dUMP. dUTP + H2O <=> dUMP + Diphosphate (R02100, EC 3.6.1.23). Catalysed by dUTP diphosphatase: Cs308_0004.
(4) dUMP => dTMP. Reaction R02101 or R06613. No gene is listed for this step.
(5) dTMP => dTDP. ATP + dTMP <=> ADP + dTDP (R02094, EC 2.7.4.9). Catalysed by dTMP kinase: Cs308_0848.
(6) dTDP <=> dTTP. ATP + dTDP <=> ADP + dTTP (R02093, EC 2.7.4.6). Catalysed by nucleoside-diphosphate kinase: Cs308_0248.

[Further reactions]
  Orotate + 5-Phospho-alpha-D-ribose 1-diphosphate <=> Orotidine 5'-phosphate. Orotidine 5'-phosphate + Diphosphate <=> Orotate + 5-Phospho-alpha-D-ribose 1-diphosphate (R01870, EC 2.4.2.10). Catalysed by orotate phosphoribosyltransferase: Cs308_0236.
  UMP => Uridine. UMP + H2O <=> Uridine + Orthophosphate (R00963, EC 3.1.3.5). Catalysed by 5'/3'-nucleotidase: Cs308_0839.
  dUMP => dUDP. ATP + dUMP <=> ADP + dUDP (R02098, EC 2.7.4.9). Catalysed by dTMP kinase: Cs308_0848.
  dUMP => Deoxyuridine. dUMP + H2O <=> Deoxyuridine + Orthophosphate (R02102, EC 3.1.3.5). Catalysed by 5'/3'-nucleotidase: Cs308_0839.
  dTMP => Thymidine. dTMP + H2O <=> Thymidine + Orthophosphate (R01569, EC 3.1.3.5). Catalysed by 5'/3'-nucleotidase: Cs308_0839.
  dTTP => dTMP. dTTP + H2O <=> dTMP + Diphosphate (R11323, EC 3.6.1.-). Catalysed by nucleoside triphosphate pyrophosphatase: Cs308_0032.
  UTP => UMP. UTP + H2O <=> UMP + Diphosphate (R00662, EC 3.6.1.-). Catalysed by nucleoside triphosphate pyrophosphatase: Cs308_0032.
  CTP => CMP. CTP + H2O <=> CMP + Diphosphate (R00515, EC 3.6.1.-). Catalysed by nucleoside triphosphate pyrophosphatase: Cs308_0032.
  CMP => Cytidine. CMP + H2O <=> Cytidine + Orthophosphate (R00511, EC 3.1.3.5). Catalysed by 5'/3'-nucleotidase: Cs308_0839.
  CMP <=> CDP. ATP + CMP <=> ADP + CDP (R00512, EC 2.7.4.25). Catalysed by CMP/dCMP kinase: Cs308_0195.
  dCMP => Deoxycytidine. dCMP + H2O <=> Deoxycytidine + Orthophosphate (R01664, EC 3.1.3.5). Catalysed by 5'/3'-nucleotidase: Cs308_0839.
  dCMP <=> dCDP. ATP + dCMP <=> ADP + dCDP (R01665, EC 2.7.4.25). Catalysed by CMP/dCMP kinase: Cs308_0195.
  2'-Deoxy-5-hydroxymethylcytidine-5'-diphosphate => 2'-Deoxy-5-hydroxymethylcytidine-5'-triphosphate. 2'-Deoxy-5-hydroxymethylcytidine-5'-diphosphate + ATP <=> 2'-Deoxy-5-hydroxymethylcytidine-5'-triphosphate + ADP (R00139, EC 2.7.4.6). Catalysed by nucleoside-diphosphate kinase: Cs308_0248.
  dCTP => dUTP. dCTP + H2O <=> dUTP + Ammonia (R02325, EC 3.5.4.13). Catalysed by dCTP deaminase: Cs308_0954.
  3'-UMP => Uridine. 3'-UMP + H2O <=> Uridine + Orthophosphate (R01877, EC 3.1.3.6). Catalysed by 5'/3'-nucleotidase: Cs308_0839.
  3'-CMP => Cytidine. 3'-CMP + H2O <=> Cytidine + Orthophosphate (R02370, EC 3.1.3.6). Catalysed by 5'/3'-nucleotidase: Cs308_0839.

[Modules complete in this genome]
  Pyrimidine ribonucleotide biosynthesis, UMP => UDP/UTP,CDP/CTP (M00052)
  Deoxyribonucleotide biosynthesis, ADP/GDP/CDP/UDP => dATP/dGTP/dCTP/dUTP (M00053)
